Organism: Endocarpon pusillum Z07020. Proteins placed by automatic annotation (unreviewed entries).

Member: ribonucleoside-diphosphate reductase (EC 1.17.4.1). Genes: EPUS_04578 (U1GT57)
  a 2'-deoxyribonucleoside 5'-diphosphate + [thioredoxin]-disulfide + H2O = a ribonucleoside 5'-diphosphate + [thioredoxin]-dithiol [RHEA:23252]

Pathway: DNA replication (genetic information processing) in Endocarpon pusillum Z07020.
